Prephenate biosynthesis in Polyangium spumosum

Class: Metabolic intermediate biosynthesis. Proteins placed by automatic annotation (unreviewed entries).

Sub-pathway: prephenate from chorismate
Step 1 of 1: chorismate mutase (EC 5.4.99.5); prephenate dehydratase (EC 4.2.1.51). Genes: GF068_29670 (A0A6N7PX10)
  chorismate = prephenate [RHEA:13897]
  prephenate + H(+) = 3-phenylpyruvate + CO2 + H2O [RHEA:21648]
